Peptidoglycan biosynthesis in Clostridium grantii DSM 8605

Class: Cell wall biogenesis. Proteins placed by automatic annotation (unreviewed entries).

Member: nicotinate-nucleotide--dimethylbenzimidazole phosphoribosyltransferase (EC 2.4.2.21). Genes: cobT (SAMN02745207_01292, A0A1M5TGT6)
  5,6-dimethylbenzimidazole + nicotinate beta-D-ribonucleotide = alpha-ribazole 5'-phosphate + nicotinate + H(+) [RHEA:11196]
Member: D-alanine--D-alanine ligase (EC 6.3.2.4). Genes: ddl (SAMN02745207_01355, A0A1M5TKP6), ddl (SAMN02745207_02928, A0A1M5WHX9), ddl (SAMN02745207_04048, A0A1M5XZ95)
  2 D-alanine + ATP = D-alanyl-D-alanine + ADP + phosphate + H(+) [RHEA:11224]
Member: UDP-N-acetylmuramate dehydrogenase (EC 1.3.1.98). Genes: murB (SAMN02745207_01592, A0A1M5U5W0)
  UDP-N-acetyl-alpha-D-muramate + NADP(+) = UDP-N-acetyl-3-O-(1-carboxyvinyl)-alpha-D-glucosamine + NADPH + H(+) [RHEA:12248]
Member: glutamate racemase (EC 5.1.1.3). Genes: murI (SAMN02745207_03922, A0A1M5XT85)
  L-glutamate = D-glutamate [RHEA:12813]
Member: UDP-N-acetylmuramoyl-L-alanine--D-glutamate ligase (EC 6.3.2.9). Genes: murD (SAMN02745207_04017, A0A1M5XXW0)
  UDP-N-acetyl-alpha-D-muramoyl-L-alanine + D-glutamate + ATP = UDP-N-acetyl-alpha-D-muramoyl-L-alanyl-D-glutamate + ADP + phosphate + H(+) [RHEA:16429]
Member: UDP-N-acetylglucosamine 1-carboxyvinyltransferase (EC 2.5.1.7). Genes: murA (SAMN02745207_01328, A0A1M5TIP6), murA (SAMN02745207_02687, A0A1M5W5U5)
  phosphoenolpyruvate + UDP-N-acetyl-alpha-D-glucosamine = UDP-N-acetyl-3-O-(1-carboxyvinyl)-alpha-D-glucosamine + phosphate [RHEA:18681]
Member: UDP-N-acetylmuramate--L-alanine ligase (EC 6.3.2.8). Genes: murC (SAMN02745207_03456, A0A1M5X8V3)
  UDP-N-acetyl-alpha-D-muramate + L-alanine + ATP = UDP-N-acetyl-alpha-D-muramoyl-L-alanine + ADP + phosphate + H(+) [RHEA:23372]
Member: UDP-N-acetylmuramoyl-L-alanyl-D-glutamate--2,6-diaminopimelate ligase (EC 6.3.2.13). Genes: murE (SAMN02745207_00946, A0A1M5SHQ8)
  UDP-N-acetyl-alpha-D-muramoyl-L-alanyl-D-glutamate + meso-2,6-diaminopimelate + ATP = UDP-N-acetyl-alpha-D-muramoyl-L-alanyl-gamma-D-glutamyl-meso-2,6-diaminopimelate + ADP + phosphate + H(+) [RHEA:23676]
Member: peptidoglycan glycosyltransferase (EC 2.4.99.28). Genes: SAMN02745207_00996 (A0A1M5SMQ2)
  [GlcNAc-(1->4)-Mur2Ac(oyl-L-Ala-gamma-D-Glu-L-Lys-D-Ala-D-Ala)](n)-di-trans,octa-cis-undecaprenyl diphosphate + beta-D-GlcNAc-(1->4)-Mur2Ac(oyl-L-Ala-gamma-D-Glu-L-Lys-D-Ala-D-Ala)-di-trans,octa-cis-undecaprenyl diphosphate = [GlcNAc-(1->4)-Mur2Ac(oyl-L-Ala-gamma-D-Glu-L-Lys-D-Ala-D-Ala)](n+1)-di-trans,octa-cis-undecaprenyl diphosphate + di-trans,octa-cis-undecaprenyl diphosphate + H(+) [RHEA:23708]
Member: UDP-N-acetylmuramoyl-tripeptide--D-alanyl-D-alanine ligase (EC 6.3.2.10). Genes: murF (SAMN02745207_00945, A0A1M5SHX6)
  D-alanyl-D-alanine + UDP-N-acetyl-alpha-D-muramoyl-L-alanyl-gamma-D-glutamyl-meso-2,6-diaminopimelate + ATP = UDP-N-acetyl-alpha-D-muramoyl-L-alanyl-gamma-D-glutamyl-meso-2,6-diaminopimeloyl-D-alanyl-D-alanine + ADP + phosphate + H(+) [RHEA:28374]
Member: phospho-N-acetylmuramoyl-pentapeptide-transferase (EC 2.7.8.13). Genes: mraY (SAMN02745207_00944, A0A1M5SHS3)
  UDP-N-acetyl-alpha-D-muramoyl-L-alanyl-gamma-D-glutamyl-meso-2,6-diaminopimeloyl-D-alanyl-D-alanine + di-trans,octa-cis-undecaprenyl phosphate = di-trans,octa-cis-undecaprenyl diphospho-N-acetyl-alpha-D-muramoyl-L-alanyl-D-glutamyl-meso-2,6-diaminopimeloyl-D-alanyl-D-alanine + UMP [RHEA:28386]
Member: undecaprenyldiphospho-muramoylpentapeptide beta-N-acetylglucosaminyltransferase (EC 2.4.1.227). Genes: murG (SAMN02745207_00227, A0A1M5QRC4)
  di-trans,octa-cis-undecaprenyl diphospho-N-acetyl-alpha-D-muramoyl-L-alanyl-D-glutamyl-meso-2,6-diaminopimeloyl-D-alanyl-D-alanine + UDP-N-acetyl-alpha-D-glucosamine = di-trans,octa-cis-undecaprenyl diphospho-[N-acetyl-alpha-D-glucosaminyl-(1->4)]-N-acetyl-alpha-D-muramoyl-L-alanyl-D-glutamyl-meso-2,6-diaminopimeloyl-D-alanyl-D-alanine + UDP + H(+) [RHEA:31227]
Member: lipid II isoglutaminyl synthase (glutamine-hydrolyzing) (EC 6.3.5.13); glutaminase (EC 3.5.1.2). Genes: gatD (SAMN02745207_00572, A0A1M5RJE6)
  beta-D-GlcNAc-(1->4)-Mur2Ac(oyl-L-Ala-gamma-D-Glu-L-Lys-D-Ala-D-Ala)-di-trans,octa-cis-undecaprenyl diphosphate + L-glutamine + ATP + H2O = beta-D-GlcNAc-(1->4)-Mur2Ac(oyl-L-Ala-D-isoglutaminyl-L-Lys-D-Ala-D-Ala)-di-trans,octa-cis-undecaprenyl diphosphate + L-glutamate + ADP + phosphate + H(+) [RHEA:57928]
  L-glutamine + H2O = L-glutamate + NH4(+) [RHEA:15889]
Member: lipid II isoglutaminyl synthase (glutamine-hydrolyzing) (EC 6.3.5.13). Genes: murT (SAMN02745207_00571, A0A1M5RK16)
  beta-D-GlcNAc-(1->4)-Mur2Ac(oyl-L-Ala-gamma-D-Glu-L-Lys-D-Ala-D-Ala)-di-trans,octa-cis-undecaprenyl diphosphate + L-glutamine + ATP + H2O = beta-D-GlcNAc-(1->4)-Mur2Ac(oyl-L-Ala-D-isoglutaminyl-L-Lys-D-Ala-D-Ala)-di-trans,octa-cis-undecaprenyl diphosphate + L-glutamate + ADP + phosphate + H(+) [RHEA:57928]
  beta-D-GlcNAc-(1->4)-Mur2Ac(oyl-L-Ala-gamma-D-O-P-Glu-L-Lys-D-Ala-D-Ala)-di-trans,octa-cis-undecaprenyl diphosphate + NH4(+) = beta-D-GlcNAc-(1->4)-Mur2Ac(oyl-L-Ala-D-isoglutaminyl-L-Lys-D-Ala-D-Ala)-di-trans,octa-cis-undecaprenyl diphosphate + phosphate + H(+) [RHEA:57932]
  beta-D-GlcNAc-(1->4)-Mur2Ac(oyl-L-Ala-gamma-D-Glu-L-Lys-D-Ala-D-Ala)-di-trans,octa-cis-undecaprenyl diphosphate + ATP = beta-D-GlcNAc-(1->4)-Mur2Ac(oyl-L-Ala-gamma-D-O-P-Glu-L-Lys-D-Ala-D-Ala)-di-trans,octa-cis-undecaprenyl diphosphate + ADP [RHEA:59488]
Other members. Genes: SAMN02745207_00495 (A0A1M5RES2), SAMN02745207_00580 (A0A1M5RKB2), SAMN02745207_00835 (A0A1M5SAB8), SAMN02745207_00847 (A0A1M5SB72), SAMN02745207_02119 (A0A1M5V6A9), SAMN02745207_02607 (A0A1M5W0T2), SAMN02745207_03919 (A0A1M5XT84)
